Pathway: Fc gamma R-mediated phagocytosis - Neophocaena asiaeorientalis asiaeorientalis (Yangtze finless porpoise)
KEGG pathway nasi04666
Organism: Neophocaena asiaeorientalis asiaeorientalis (Yangtze finless porpoise) (Eukaryotes > Animals > Mammals > Artiodactyla)
The steps and any description are KEGG's general ones. This genome's genes are matched to them by orthology.
Class: Organismal Systems > Immune system

Interactions and regulation (reference wiring, genes placed by orthology)
  Key: -> activation, -| inhibition, => induced expression, =| repressed expression, --- binding, -+- dissociation, ..> indirect effect, -/- lost interaction, ... state change.
  PTPRC -> HCK/LYN (dephosphorylation)
  HCK/LYN -> 112403906 [FCGR3]; GAB2 (phosphorylation)
  GAB2 --- PIK3CD group (PIK3CD, PIK3CB, PIK3CA, PIK3R3, PIK3R1, PIK3R2)
  PIK3CD group -> PLCG1/PLCG2 (binding/association)
  PIK3CD group -> the complex of DNM2 + BIN1/AMPH (indirect effect)
  PIK3CD group -> Phosphatidylinositol-3,4,5-trisphosphate
  Phosphatidylinositol-3,4,5-trisphosphate --- PLCG1/PLCG2
  Phosphatidylinositol-3,4,5-trisphosphate -> PLD1/PLD2; AKT3/AKT1/AKT2
  Phosphatidylinositol-3,4,5-trisphosphate -> MYO10 (indirect effect)
  AKT3/AKT1/AKT2 -> RPS6KB2/RPS6KB1
  PLCG1/PLCG2 -> D-myo-Inositol 1,4,5-trisphosphate; Diacylglycerol
  Diacylglycerol -> PRKCD/PRKCE
  PRKCD/PRKCE -| MARCKSL1 (phosphorylation)
  PRKCD/PRKCE -> RAF1; PLA2G6
  RAF1 -> MAP2K1 (phosphorylation)
  MAP2K1 -> MAPK3/MAPK1 (phosphorylation)
  MAPK3/MAPK1 -> PLA2G4E group (PLA2G4E, PLA2G4F, PLA2G4D, PLA2G4A, 112391147 [PLA2G4])
  PLA2G4E group -> Arachidonate
  PLA2G6 -> Arachidonate
  PLD1/PLD2 -> SPHK1/SPHK2
  PLD1/PLD2 -> Phosphatidate
  Phosphatidate -> PIP5K1B/PIP5K1C/PIP5K1A; PLPP2/PLPP3/PLPP1
  PLPP2/PLPP3/PLPP1 -> Diacylglycerol
  PIP5K1B/PIP5K1C/PIP5K1A -> 1-Phosphatidyl-D-myo-inositol 4,5-bisphosphate
  1-Phosphatidyl-D-myo-inositol 4,5-bisphosphate --- GSN/SCIN (indirect effect)
  1-Phosphatidyl-D-myo-inositol 4,5-bisphosphate -> WAS
  WAS -> ACTR2 group (ACTR2, ACTR3, ACTR3B, ARPC5, ARPC5L, ARPC4, ARPC3, ARPC1A, ARPC1B, ARPC2)
  SPHK1/SPHK2 -> Sphingosine 1-phosphate
  112403906 [FCGR3] --- SYK
  112403906 [FCGR3] --- CRK/CRKL (indirect effect)
  SYK -> PIK3CD group; PLCG1/PLCG2 (phosphorylation)
  SYK -> PLD1/PLD2; ARF6; VAV1/VAV2/112397808 [VAV] (indirect effect)
  ARF6 -> PLD1/PLD2; PIP5K1B/PIP5K1C/PIP5K1A
  VAV1/VAV2/112397808 [VAV] -> RAC1/RAC2
  VAV1/VAV2/112397808 [VAV] -> CDC42 (indirect effect)
  CDC42 -> the complex of WAS + VASP
  RAC1/RAC2 -> PIP5K1B/PIP5K1C/PIP5K1A; PAK1
  RAC1/RAC2 -> WASF1/WASF2/WASF3; ARF6 (indirect effect)
  WASF1/WASF2/WASF3 -> ACTR2 group
  PAK1 -> LIMK1/112415112 [LIMK2] (phosphorylation)
  LIMK1/112415112 [LIMK2] -| CFL1/CFL2/112407461 [CFL] (phosphorylation)
  CRK/CRKL -> DOCK1 (binding/association)
  DOCK1 -> RAC1/RAC2
  FCGR2B/112403899 [FCGR2B] --- INPP5D/INPPL1
  LAT --- PIK3CD group
  Calcium cation -> PRKCA/PRKCB/PRKCG; GSN/SCIN
  PRKCA/PRKCB/PRKCG -> PLA2G6; NCF1
  ASAP2/ASAP1/ASAP3 -> ARF6

Genes
  PIP5K1B (112392537): phosphatidylinositol 4-phosphate 5-kinase type-1 beta [K00889; EC 2.7.1.68]
  PIP5K1C (112396291): phosphatidylinositol 4-phosphate 5-kinase type-1 gamma isoform X1 [K00889; EC 2.7.1.68]
  PIP5K1A (112411617): phosphatidylinositol 4-phosphate 5-kinase type-1 alpha isoform X1 [K00889; EC 2.7.1.68]
  PIK3CD (112402798): phosphatidylinositol 4,5-bisphosphate 3-kinase catalytic subunit delta isoform isoform X1 [K00922; EC 2.7.1.153]
  PIK3CB (112403325): phosphatidylinositol 4,5-bisphosphate 3-kinase catalytic subunit beta isoform [K00922; EC 2.7.1.153]
  PIK3CA (112406349): LOW QUALITY PROTEIN: phosphatidylinositol 4,5-bisphosphate 3-kinase catalytic subunit alpha isoform [K00922; EC 2.7.1.153]
  PLPP2 (112396380): LOW QUALITY PROTEIN: phospholipid phosphatase 2 [K01080; EC 3.1.3.4, 3.1.3.113, 3.1.3.114, 3.1.3.115]
  PLPP3 (112407066): phospholipid phosphatase 3 [K01080; EC 3.1.3.4, 3.1.3.113, 3.1.3.114, 3.1.3.115]
  PLPP1 (112413393): phospholipid phosphatase 1 isoform X1 [K01080; EC 3.1.3.4, 3.1.3.113, 3.1.3.114, 3.1.3.115]
  PLD1 (112392372): phospholipase D1 isoform X1 [K01115; EC 3.1.4.4]
  PLD2 (112394504): phospholipase D2 [K01115; EC 3.1.4.4]
  PLCG1 (112398380): 1-phosphatidylinositol 4,5-bisphosphate phosphodiesterase gamma-1 isoform X1 [K01116; EC 3.1.4.11]
  PIK3R3 (112400438): phosphatidylinositol 3-kinase regulatory subunit gamma [K02649]
  PIK3R1 (112404930): phosphatidylinositol 3-kinase regulatory subunit alpha isoform X1 [K02649]
  PIK3R2 (112414874): phosphatidylinositol 3-kinase regulatory subunit beta [K02649]
  PRKCA (112410312): protein kinase C alpha type [K02677; EC 2.7.11.13]
  INPP5D (112396701): phosphatidylinositol-3,4,5-trisphosphate 5-phosphatase 1 [K03084; EC 3.1.3.86]
  RAF1 (112407243): RAF proto-oncogene serine/threonine-protein kinase isoform X1 [K04366; EC 2.7.11.1]
  MAP2K1 (112393112): dual specificity mitogen-activated protein kinase kinase 1 [K04368; EC 2.7.12.2]
  MAPK3 (112399342): mitogen-activated protein kinase 3 [K04371; EC 2.7.11.24]
  MAPK1 (112412232): mitogen-activated protein kinase 1 [K04371; EC 2.7.11.24]
  RAC1 (112399896): ras-related C3 botulinum toxin substrate 1 [K04392]
  CDC42 (112414286): cell division control protein 42 homolog [K04393]
  PAK1 (112402658): serine/threonine-protein kinase PAK 1 isoform X1 [K04409; EC 2.7.11.1]
  CRK (112392998): adapter molecule crk isoform X1 [K04438]
  CRKL (112412224): crk-like protein [K04438]
  AKT3 (112405757): RAC-gamma serine/threonine-protein kinase isoform X1 [K04456; EC 2.7.11.1]
  AKT1 (112408453): RAC-alpha serine/threonine-protein kinase [K04456; EC 2.7.11.1]
  AKT2 (112415459): RAC-beta serine/threonine-protein kinase [K04456; EC 2.7.11.1]
  RPS6KB2 (112402503): ribosomal protein S6 kinase beta-2 [K04688; EC 2.7.11.1]
  RPS6KB1 (112408022): ribosomal protein S6 kinase beta-1 isoform X1 [K04688; EC 2.7.11.1]
  SPHK1 (112410306): sphingosine kinase 1 [K04718; EC 2.7.1.91]
  SPHK2 (112415409): sphingosine kinase 2 isoform X1 [K04718; EC 2.7.1.91]
  112397808: guanine nucleotide exchange factor VAV3-like [K05730]
  VAV1 (112400141): proto-oncogene vav isoform X1 [K05730]
  VAV2 (112411268): guanine nucleotide exchange factor VAV2 [K05730]
  LIMK1 (112401140): LIM domain kinase 1 [K05743; EC 2.7.11.1]
  112415112: LIM domain kinase 2 isoform X1 [K05744; EC 2.7.11.1]
  WAS (112415994): LOW QUALITY PROTEIN: wiskott-Aldrich syndrome protein [K05747]
  WASF2 (112414337): LOW QUALITY PROTEIN: wiskott-Aldrich syndrome protein family member 2 [K05748]
  WASF1 (112396956): wiskott-Aldrich syndrome protein family member 1 [K05753]
  ARPC5 (112391203): actin-related protein 2/3 complex subunit 5 [K05754]
  ARPC5L (112411350): actin-related protein 2/3 complex subunit 5-like protein [K05754]
  ARPC4 (112412859): actin-related protein 2/3 complex subunit 4 [K05755]
  ARPC3 (112408814): actin-related protein 2/3 complex subunit 3 [K05756]
  ARPC1A (112400002): actin-related protein 2/3 complex subunit 1A [K05757]
  ARPC1B (112400003): actin-related protein 2/3 complex subunit 1B [K05757]
  ARPC2 (112411834): actin-related protein 2/3 complex subunit 2 [K05758]
  CFL1 (112402364): cofilin-1 isoform X1 [K05765]
  112407461: LOW QUALITY PROTEIN: cofilin-1-like [K05765]
  CFL2 (112411171): cofilin-2 [K05765]
  GSN (112411201): gelsolin isoform X1 [K05768]
  SCIN (112414545): adseverin isoform X1 [K05768]
  LYN (112398227): tyrosine-protein kinase Lyn isoform X1 [K05854; EC 2.7.10.2]
  SYK (112390842): tyrosine-protein kinase SYK isoform X1 [K05855; EC 2.7.10.2]
  PLCG2 (112393390): 1-phosphatidylinositol 4,5-bisphosphate phosphodiesterase gamma-2 isoform X1 [K05859; EC 3.1.4.11]
  PRKCD (112400532): protein kinase C delta type isoform X1 [K06068; EC 2.7.11.13]
  WASF3 (112406573): WAS protein family, member 3 [K06083]
  VASP (112415274): vasodilator-stimulated phosphoprotein isoform X1 [K06274]
  112403906: low affinity immunoglobulin gamma Fc region receptor III-like isoform X1 [K06463]
  PTPRC (112412508): receptor-type tyrosine-protein phosphatase C isoform X1 [K06478; EC 3.1.3.48]
  LAT (112399316): linker for activation of T cells family member 1 [K07362]
  RAC2 (112410787): ras-related C3 botulinum toxin substrate 2 [K07860]
  ARF6 (112390927): ADP-ribosylation factor 6 [K07941]
  NCF1 (112401116): neutrophil cytosol factor 1 isoform X1 [K08011]
  GAB2 (112402513): GRB2-associated-binding protein 2 isoform X1 [K08091]
  HCK (112398513): tyrosine-protein kinase HCK isoform X1 [K08893; EC 2.7.10.2]
  ASAP2 (112394806): Arf-GAP with SH3 domain, ANK repeat and PH domain-containing protein [K12488]
  ASAP1 (112397141): Arf-GAP with SH3 domain, ANK repeat and PH domain-containing protein [K12488]
  ASAP3 (112414434): Arf-GAP with SH3 domain, ANK repeat and PH domain-containing protein [K12488]
  MYO10 (112397510): myosin X [K12559]
  FCGR2B (112403897): low affinity immunoglobulin gamma Fc region receptor II-b isoform X1 [K12560]
  112403899: low affinity immunoglobulin gamma Fc region receptor II-like isoform X1 [K12560]
  BIN1 (112394995): amphiphysin [K12562]
  AMPH (112397931): amphiphysin [K12562]
  MARCKSL1 (112398022): MARCKS-related protein [K13536]
  DOCK1 (112403852): dedicator of cytokinesis protein 1 isoform X1 [K13708]
  INPPL1 (112390763): LOW QUALITY PROTEIN: phosphatidylinositol 3,4,5-trisphosphate 5-phosphatase 2 [K15909; EC 3.1.3.86]
  112391147: cytosolic phospholipase A2 beta-like isoform X1 [K16342; EC 3.1.1.4]
  PLA2G4E (112391280): cytosolic phospholipase A2 epsilon [K16342; EC 3.1.1.4]
  PLA2G4F (112391289): cytosolic phospholipase A2 zeta isoform X1 [K16342; EC 3.1.1.4]
  PLA2G4D (112391290): cytosolic phospholipase A2 delta [K16342; EC 3.1.1.4]
  PLA2G4A (112403548): cytosolic phospholipase A2 [K16342; EC 3.1.1.4]
  PLA2G6 (112410784): calcium-independent phospholipase A2 [K16343; EC 3.1.1.4]
  ACTR2 (112404849): actin-related protein 2 [K17260]
  PRKCE (112405267): protein kinase C epsilon type isoform X1 [K18050; EC 2.7.11.13]
  ACTR3 (112392689): actin-related protein 3 [K18584]
  ACTR3B (112395768): actin-related protein 3B isoform X1 [K18584]
  PRKCB (112399411): protein kinase C beta type isoform X1 [K19662; EC 2.7.11.13]
  PRKCG (112397907): protein kinase C gamma type [K19663; EC 2.7.11.13]
  DNM2 (112400139): dynamin-2 isoform X1 [K23484; EC 3.6.5.5]
